Organism: Brassica oleracea
Source: PlantRegMap
Method: promoter motif matches that lie in conserved elements or pass the FunTFBS conservation filter

Targets with a functional binding site (FunTFBS) (76):
LOC106292779, LOC106293270, LOC106293844, LOC106293907, LOC106294764, LOC106296265, LOC106296541, LOC106297600, LOC106297837, LOC106299786, LOC106299797, LOC106300449, LOC106300774, LOC106300979, LOC106301044, LOC106301466, LOC106301620, LOC106303438, LOC106303643, LOC106303863, LOC106304188, LOC106305040, LOC106305624, LOC106306443, LOC106307830,
LOC106309409, LOC106309435, LOC106310015, LOC106310445, LOC106310592, LOC106311605, LOC106312000, LOC106312470, LOC106313353, LOC106313738, LOC106313743, LOC106314170, LOC106314823, LOC106314891, LOC106315671, LOC106316536, LOC106317210, LOC106317213, LOC106317478, LOC106319932, LOC106322596, LOC106323364, LOC106325179, LOC106326014, LOC106326579,
LOC106329683, LOC106331058, LOC106331373, LOC106331472, LOC106331913, LOC106332704, LOC106335591, LOC106336648, LOC106337664, LOC106338022, LOC106338290, LOC106338492, LOC106338632, LOC106338797, LOC106339455, LOC106339841, LOC106339898, LOC106340202, LOC106340338, LOC106342167, LOC106342192, LOC106342905, LOC106343199, LOC106343464, TRNAD-GUC,
TRNAS-GCU

Targets with a motif in a conserved element (827):
LOC106330405, LOC106332047, LOC106313261, LOC106328380, LOC106312831, LOC106326455, LOC106317599, LOC106333870, LOC106304408, LOC106336351, LOC106308700, LOC106310356, LOC106315689, LOC106306371, LOC106339309, LOC106328467, LOC106332686, LOC106328273, LOC106342510, LOC106326757, LOC106305958, LOC106295521, LOC106293513, LOC106328468, LOC106339097,
LOC106343324, LOC106317981, LOC106300753, LOC106325671, LOC106344280, LOC106312380, LOC106314070, LOC106308954, LOC106339552, LOC106324913, LOC106329687, LOC106297066, LOC106337353, LOC106343536, LOC106307958, LOC106330058, LOC106337538, LOC106319733, LOC106310227, LOC106301272, LOC106327873, LOC106318882, LOC106344790, LOC106299844, LOC106333036,
LOC106329180, LOC106324861, rps4, LOC106318589, LOC106305912, LOC106327365, LOC106318237, LOC106304803, LOC106306203, LOC106338071, LOC106338121, LOC106311188, LOC106313440, LOC106295123, LOC106306401, LOC106317597, LOC106318746, LOC106297001, LOC106306911, LOC106322764, LOC106308619, LOC106343473, LOC106342322, LOC106299113, LOC106311878,
LOC106331920, LOC106306942, LOC106331631, LOC106313316, LOC106328058, LOC106307798, LOC106307165, LOC106304202, LOC106307463, LOC106319330, LOC106326860, LOC106309730, LOC106338095, LOC106342197, LOC106336067, LOC106307258, LOC106326444, LOC106327853, LOC106345027, LOC106302107, LOC106323818, LOC106306013, LOC106315123, LOC106336023, LOC106335517,
LOC106305537, LOC106333115, LOC106335791, LOC106301149, LOC106335822, LOC106336357, LOC106331760, LOC106306329, LOC106304805, LOC106342471, LOC106302286, LOC106309723, LOC106319945, LOC106315035, LOC106319762, LOC106296420, LOC106315454, LOC106297712, LOC106343398, LOC106335655, LOC106326149, LOC106325967, LOC106306503, LOC106309639, LOC106344924,
LOC106324485, LOC106313601, LOC106323693, LOC106337461, LOC106296708, LOC106332942, LOC106305636, LOC106307675, LOC106302400, LOC106306623, LOC106307545, LOC106327068, LOC106318176, LOC106330828, LOC106340454, LOC106323674, LOC106337657, LOC106337280, LOC106306931, LOC106309494, LOC106294485, LOC106314091, LOC106335937, LOC106304035, LOC106334279,
TRNAR-CCU, LOC106316894, LOC106313936, LOC106292328, LOC106331661, LOC106311021, LOC106329111, LOC106315818, LOC106304159, LOC106298853, LOC106312747, LOC106306913, LOC106327861, LOC106296843, LOC106323612, LOC106305864, LOC106295796, LOC106300671, LOC106341694, LOC106301301, LOC106307030, LOC106318653, LOC106344053, LOC106306136, LOC106296570,
LOC106301461, LOC106300625, orf164, LOC106306102, LOC106311784, LOC106324264, LOC106343263, LOC106337454, LOC106307557, LOC106312814, LOC106302290, LOC106337236, LOC106324795, LOC106334131, LOC106297774, LOC106301682, LOC106343589, LOC106312665, LOC106329662, LOC106322644, LOC106313283, LOC106319255, LOC106309339, LOC106331792, LOC106328755,
LOC106318741, LOC106334886, LOC106339154, LOC106303261, LOC106312357, LOC106343617, LOC106342153, LOC106325843, LOC106336598, LOC106324606, LOC106312318, LOC106309317, LOC106343427, LOC106327646, LOC106336092, LOC106341141, LOC106318764, LOC106336206, LOC106328760, LOC106323108, LOC106304510, LOC106315458, LOC106311433, LOC106302720, LOC106327034,
LOC106294911, LOC106331276, LOC106303385, LOC106295464, LOC106312228, LOC106317558, LOC106311070, LOC106334971, LOC106337475, LOC106307792, LOC106326048, LOC106301469, LOC106316094, LOC106315029, LOC106325656, LOC106325097, LOC106320465, LOC106302356, LOC106342263, LOC106300809, LOC106320021, LOC106329484, LOC106318178, LOC106296983, LOC106295557,
LOC106330320, LOC106309688, LOC106306191, LOC106342117, LOC106337979, LOC106329220, LOC106324010, LOC106337543, LOC106342598, LOC106294592, LOC106306599, LOC106323882, LOC106334752, LOC106343730, LOC106327075, LOC106343280, LOC106340697, LOC106298710, LOC106343376, LOC106316495, LOC106292867, LOC106296854, LOC106337822, LOC106311491, LOC106320798,
LOC106341180, LOC106336058, LOC106317494, LOC106308040, LOC106320155, LOC106324898, LOC106304284, LOC106303357, LOC106320153, LOC106293872, LOC106315366, LOC106329527, LOC106329244, LOC106341713, LOC106303498, LOC106323529, LOC106299639, LOC106338695, LOC106327291, LOC106336073, LOC106313889, LOC106344582, LOC106335825, LOC106305424, LOC106336301,
LOC106335289, LOC106294870, LOC106337354, LOC106307865, LOC106316979, LOC106327140, LOC106332957, LOC106344272, LOC106307643, LOC106304918, LOC106319765, LOC106319041, LOC106329203, LOC106301405, LOC106332487, LOC106297396, LOC106312902, LOC106303093, LOC106299931, LOC106343283, LOC106344536, LOC106336383, LOC106337393, LOC106318604, LOC106330880,
LOC106315381, LOC106292330, ccmB, LOC106337720, LOC106315494, LOC106326765, LOC106294729, LOC106323874, LOC106334450, LOC106312502, LOC106316753, LOC106329637, LOC106305456, LOC106335297, LOC106307429, LOC106318618, LOC106343974, LOC106323191, LOC106319008, LOC106326997, LOC106328216, LOC106295847, LOC106310236, LOC106319355, LOC106301204,
LOC106340180, LOC106300726, LOC106308534, LOC106327900, LOC106339604, LOC106337503, LOC106342828, LOC106303920, LOC106334719, LOC106299147, LOC106301970, LOC106302191, LOC106329787, LOC106323159, LOC106306229, LOC106323157, LOC106316195, LOC106302397, LOC106296405, LOC106306039, LOC106328484, LOC106340864, LOC106316070, LOC106310654, LOC106315290,
LOC106318599, LOC106339484, LOC106295405, LOC106324713, LOC106329261, LOC106316279, LOC106331539, LOC106334519, LOC106301270, LOC106307469, LOC106326982, LOC106342177, LOC106334925, LOC106340079, LOC106337484, LOC106319370, LOC106296368, LOC106297772, LOC106300339, LOC106293648, LOC106299940, LOC106341740, LOC106324787, LOC106335710, LOC106292666,
LOC106318606, LOC106308141, LOC106301114, LOC106331847, LOC106308222, LOC106312966, LOC106293968, LOC106306918, LOC106333167, LOC106332689, LOC106301344, LOC106310994, LOC106295375, LOC106315094, LOC106326768, LOC106319329, LOC106298469, LOC106333575, LOC106343444, LOC106298433, LOC106306594, LOC106321488, LOC106302914, LOC106294401, LOC106334536,
LOC106305651, LOC106297122, LOC106337036, TRNAL-AAG, LOC106338328, LOC106298223, LOC106343061, LOC106309388, LOC106312652, LOC106325963, LOC106314255, LOC106323047, LOC106319103, LOC106334903, LOC106293780, LOC106330251, LOC106318461, LOC106317833, LOC106310663, LOC106311081, LOC106312615, LOC106325438, LOC106314381, LOC106334214, LOC106329390,
LOC106329099, LOC106296295, LOC106307224, LOC106294980, LOC106299280, LOC106332084, LOC106300750, LOC106322498, LOC106317301, LOC106314219, LOC106335450, LOC106311462, LOC106334014, LOC106312678, LOC106327292, LOC106322893, LOC106336081, LOC106328725, TRNAP-UGG, LOC106311455, LOC106300451, LOC106316407, LOC106335641, LOC106296556, LOC106342398,
LOC106336830, LOC106338122, LOC106293298, LOC106293704, LOC106303206, LOC106337702, LOC106325086, LOC106318179, LOC106319591, LOC106333075, LOC106341363, LOC106300034, LOC106332752, LOC106337880, LOC106296691, LOC106335404, LOC106298590, LOC106344885, LOC106331149, LOC106318385, LOC106342074, LOC106296232, LOC106313564, LOC106335129, LOC106300736,
LOC106338221, LOC106327212, LOC106341209, LOC106300556, LOC106331243, LOC106318208, LOC106310871, LOC106305093, LOC106342058, LOC106309395, LOC106342116, LOC106334936, LOC106324910, LOC106335699, LOC106341434, LOC106337338, LOC106300387, LOC106309495, LOC106342634, orf101b, LOC106344355, LOC106340771, LOC106293390, LOC106294430, LOC106326767,
LOC106321015, LOC106330821, LOC106293733, LOC106334599, LOC106336937, LOC106325385, LOC106340618, LOC106342488, LOC106300591, LOC106313124, LOC106334084, LOC106318482, LOC106293420, LOC106329843, LOC106334900, LOC106342951, LOC106313344, LOC106303306, LOC106312947, LOC106328364, LOC106303732, LOC106331709, LOC106317240, LOC106343928, LOC106311976,
LOC106327495, LOC106331849, LOC106325647, LOC106304826, LOC106294688, LOC106342070, LOC106308039, LOC106319499, LOC106315978, LOC106301236, LOC106293492, LOC106321827, LOC106310770, LOC106331887, LOC106309377, LOC106333609, LOC106342414, LOC106296914, LOC106322914, LOC106336998, LOC106337938, LOC106338915, LOC106300402, LOC106333401, TRNAL-UAG,
TRNAY-GUA, LOC106313432, LOC106338878, LOC106344658, LOC106292806, LOC106313049, LOC106334988, LOC106320017, LOC106307714, LOC106304522, LOC106313274, LOC106306290, LOC106302644, LOC106326619, LOC106305485, LOC106303489, LOC106301711, LOC106334666, LOC106307237, LOC106292320, LOC106331374, LOC106344717, LOC106297545, LOC106311364, LOC106318041,
LOC106339761, LOC106335182, LOC106307125, LOC106341212, LOC106329263, LOC106310924, LOC106311920, LOC106326363, LOC106320460, LOC106325768, LOC106306845, LOC106323780, LOC106339026, LOC106300141, LOC106332531, LOC106336900, LOC106336629, LOC106321238, LOC106334784, LOC106325016, LOC106322470, LOC106341455, LOC106330298, LOC106336974, LOC106301592,
LOC106337858, LOC106336587, LOC106310443, LOC106335067, LOC106300953, LOC106298613, LOC106339720, LOC106344831, LOC106336010, LOC106320512, LOC106331015, LOC106299445, LOC106322438, LOC106324552, LOC106297747, LOC106302058, TRNAP-AGG, LOC106331239, LOC106322936, orf147, LOC106316606, LOC106301974, TRNAF-GAA, LOC106334010, LOC106333393,
LOC106306799, LOC106299403, LOC106297567, LOC106301973, LOC106318736, LOC106308143, LOC106317338, LOC106294255, LOC106303091, TRNAN-GUU, LOC106302301, LOC106303648, LOC106300440, LOC106325744, LOC106327592, LOC106310969, LOC106310758, LOC106335648, LOC106326761, LOC106319527, LOC106292506, LOC106304943, LOC106312960, LOC106322601, LOC106326342,
LOC106332990, LOC106304828, LOC106303512, LOC106293535, LOC106334312, LOC106319923, LOC106320595, LOC106335780, LOC106312445, LOC106308353, LOC106300386, LOC106298152, LOC106294036, LOC106331054, LOC106298178, LOC106334981, LOC106335150, LOC106335369, LOC106301374, LOC106306214, LOC106309513, LOC106336654, LOC106293810, LOC106305248, LOC106314156,
LOC106340959, LOC106303607, LOC106301214, LOC106312794, LOC106312178, LOC106310579, LOC106293468, LOC106309683, LOC106320960, LOC106310838, LOC106331258, LOC106294817, LOC106319737, LOC106315111, LOC106341498, LOC106330758, LOC106324888, LOC106331152, LOC106320068, LOC106311855, LOC106333726, LOC106297490, LOC106318119, LOC106319619, LOC106319598,
LOC106326820, LOC106336297, LOC106339531, LOC106334605, LOC106329202, LOC106302807, LOC106303566, LOC106294788, LOC106329953, TRNAM-CAU, LOC106299948, LOC106330158, LOC106341973, LOC106305907, LOC106337741, LOC106336008, LOC106313152, LOC106329371, LOC106324164, LOC106309971, LOC106312459, LOC106318525, LOC106327288, LOC106342702, LOC106322718,
LOC106334942, LOC106299035, LOC106305306, atp8, LOC106335585, LOC106313280, LOC106311804, LOC106334206, LOC106295738, LOC106313952, TRNAR-ACG, LOC106306944, LOC106331566, LOC106339133, LOC106343463, LOC106300962, LOC106295294, LOC106314714, LOC106318526, LOC106321217, LOC106306667, LOC106332208, LOC106299161, LOC106339968, LOC106337900,
LOC106311373, LOC106323475, LOC106304306, LOC106316248, LOC106337108, LOC106327826, LOC106302116, LOC106331840, LOC106342466, LOC106302223, LOC106335560, TRNAG-UCC, LOC106338767, TRNAK-UUU, LOC106342712, LOC106326967, LOC106336177, LOC106297952, LOC106297148, LOC106331271, LOC106318617, LOC106319047, LOC106299848, LOC106331418, LOC106341990,
LOC106305593, LOC106296977, LOC106340250, LOC106299820, LOC106334883, LOC106326766, LOC106341200, LOC106292166, LOC106315401, LOC106292500, LOC106338037, LOC106312832, LOC106302564, LOC106341814, LOC106317356, LOC106307036, LOC106337473, LOC106319229, LOC106319087, LOC106326565, TRNAG-GCC, TRNAV-CAC, LOC106344288, LOC106307491, LOC106299601,
LOC106307162, LOC106332708

Regulon: LOC106334620 targets
Product: transcription factor TT2
